Pathway: Glyoxylate and dicarboxylate metabolism - Uloborus diversus
KEGG pathway udv00630
Organism: Uloborus diversus (Eukaryotes > Animals > other Arthropods > Chelicerates)
Genes are placed on KEGG's reference pathway by orthology. The organism may not use every step.
Only part of this genome's gene assignments is listed here.
Class: Metabolism > Carbohydrate metabolism

Propanoyl-CoA metabolism, propanoyl-CoA => succinyl-CoA (module M00741, complete in this genome)
1) Propanoyl-CoA => (S)-Methylmalonyl-CoA. ATP + Propanoyl-CoA + HCO3- <=> ADP + Orthophosphate + (S)-Methylmalonyl-CoA (R01859, EC 6.4.1.3). Catalysed by propionyl-CoA carboxylase alpha subunit: 129217086; propionyl-CoA carboxylase beta subunit: 129216807, 129217710.
2) (S)-Methylmalonyl-CoA => (R)-Methylmalonyl-CoA. (R)-Methylmalonyl-CoA <=> (S)-Methylmalonyl-CoA (R02765, EC 5.1.99.1). Catalysed by methylmalonyl-CoA/ethylmalonyl-CoA epimerase: 129221914.
3) (R)-Methylmalonyl-CoA <=> Succinyl-CoA (R00833, EC 5.4.99.2). Catalysed by methylmalonyl-CoA mutase: 129216211.

Photorespiration (module M00532, partly present)
1) D-Ribulose 1,5-bisphosphate => 2-Phosphoglycolate + 3-Phospho-D-glycerate. Reaction R03140.
2) 2-Phosphoglycolate => Glycolate. 2-Phosphoglycolate + H2O <=> Glycolate + Orthophosphate (R01334, EC 3.1.3.18). Catalysed by phosphoglycolate phosphatase: 129220386.
3) Glycolate + Oxygen <=> Glyoxylate + Hydrogen peroxide (R00475, EC 1.1.3.15). Catalysed by (S)-2-hydroxy-acid oxidase: 129225564, 129225809, 129225810, 129225813, 129225814, 129226483, 129226522, 129226529, 129226733, 129234445.
4) Hydrogen peroxide => Oxygen. 2 Hydrogen peroxide <=> Oxygen + 2 H2O (R00009, EC 1.11.1.6). Catalysed by catalase: 129220617, 129226071, 129226468, 129226772, 129226773, 129231363, 129231374, 129232077, 129234267.
5) From the product of step 3: Glyoxylate + L-Glutamate => 2-Oxoglutarate + Glycine. Glycine + 2-Oxoglutarate <=> Glyoxylate + L-Glutamate (R00372, EC 2.6.1.44). Catalysed by alanine-glyoxylate transaminase / (R)-3-amino-2-methylpropionate-pyruvate transaminase: 129231106, 129231231; alanine-glyoxylate transaminase / serine-glyoxylate transaminase / serine-pyruvate transaminase: Agxt (129218051).
* Alternative to step 5: Glyoxylate => Glycine. L-Alanine + Glyoxylate <=> Pyruvate + Glycine (R00369, EC 2.6.1.44). Catalysed by alanine-glyoxylate transaminase / (R)-3-amino-2-methylpropionate-pyruvate transaminase: 129231106, 129231231; alanine-glyoxylate transaminase / serine-glyoxylate transaminase / serine-pyruvate transaminase: Agxt.
6) Glycine => L-Serine. 5,10-Methylenetetrahydrofolate + Glycine + H2O <=> Tetrahydrofolate + L-Serine (R00945, EC 2.1.2.1). Catalysed by glycine hydroxymethyltransferase: 129219462, 129227349, 129232318.
7) L-Serine + Glyoxylate <=> Hydroxypyruvate + Glycine (R00588, EC 2.6.1.45). Catalysed by alanine-glyoxylate transaminase / serine-glyoxylate transaminase / serine-pyruvate transaminase: Agxt.
8) Hydroxypyruvate => D-Glycerate. D-Glycerate + NAD+ <=> Hydroxypyruvate + NADH + H+ (R01388, EC 1.1.1.81). Catalysed by glyoxylate/hydroxypyruvate reductase: 129217334, 129220076, 129220601, 129220604, 129229577, 129230033, 129230107. Alternatively: D-Glycerate + NADP+ <=> Hydroxypyruvate + NADPH + H+ (R01392, EC 1.1.1.79, 1.1.1.81). Catalysed by glyoxylate/hydroxypyruvate reductase: 129217334, 129220076, 129220601, 129220604, 129229577, 129230033, 129230107.
9) D-Glycerate => 3-Phospho-D-glycerate. Reaction R01514.
10) From the product of step 7: Glycine => Ammonia. Glycine + Tetrahydrofolate + NAD+ <=> 5,10-Methylenetetrahydrofolate + Ammonia + CO2 + NADH + H+ (R01221, EC 1.4.1.27). Catalysed by glycine cleavage system P protein (glycine dehydrogenase): 129231052; dihydrolipoyl dehydrogenase: 129222681; glycine cleavage system T protein (aminomethyltransferase): 129231661; glycine cleavage system H protein: ppl (129229887).

Glyoxylate cycle (module M00012, partly present)
1) Acetyl-CoA + Oxaloacetate <=> Citrate. Citrate + CoA <=> Acetyl-CoA + H2O + Oxaloacetate (R00351, EC 2.3.3.1). Catalysed by citrate synthase: 129221341, 129222246, kdn (129222834), 129232262.
2) Citrate <=> cis-Aconitate. Citrate <=> cis-Aconitate + H2O (R01325, EC 4.2.1.3). Catalysed by aconitate hydratase: 129231733, 129231748, 129231756, 129235308.
3) cis-Aconitate <=> Isocitrate. Isocitrate <=> cis-Aconitate + H2O (R01900, EC 4.2.1.3). Catalysed by aconitate hydratase: 129231733, 129231748, 129231756, 129235308.
4) Isocitrate => Glyoxylate. Reaction R00479.
5) Acetyl-CoA + Glyoxylate => (S)-Malate. Reaction R00472 or R00473 then R10612.
6) (S)-Malate <=> Oxaloacetate. (S)-Malate + NAD+ <=> Oxaloacetate + NADH + H+ (R00342, EC 1.1.1.37). Catalysed by malate dehydrogenase: Mdh1 (129224176); malate dehydrogenase: 129222790.

Further reactions
* Acetyl-CoA => Acetoacetyl-CoA. 2 Acetyl-CoA <=> CoA + Acetoacetyl-CoA (R00238, EC 2.3.1.9). Catalysed by acetyl-CoA C-acetyltransferase: 129221478, 129221871, 129233920.
* (2S)-Ethylmalonyl-CoA <=> (2R)-Ethylmalonyl-CoA (R09979, EC 5.1.99.1). Catalysed by methylmalonyl-CoA/ethylmalonyl-CoA epimerase: 129221914.
* Glycolate <=> Glyoxylate. Glycolate + NADP+ <=> Glyoxylate + NADPH + H+ (R00465, EC 1.1.1.79). Catalysed by glyoxylate/hydroxypyruvate reductase: 129217334, 129220076, 129220601, 129220604, 129229577, 129230033, 129230107.
* L-Glutamate => L-Glutamine. ATP + L-Glutamate + Ammonia <=> ADP + Orthophosphate + L-Glutamine (R00253, EC 6.3.1.2). Catalysed by glutamine synthetase: 129219747, 129223394, 129223949.
* Hydroxypyruvate <=> 2-Hydroxy-3-oxopropanoate (R01394, EC 5.3.1.22). Catalysed by hydroxypyruvate isomerase: Gip (129231484).
* D-Glycerate => 2-Phospho-D-glycerate. D-Glycerate + ATP <=> 2-Phospho-D-glycerate + ADP (R08572, EC 2.7.1.165). Catalysed by glycerate 2-kinase: 129219716.
* Acetate => Acetyl-CoA. ATP + Acetate + CoA <=> AMP + Diphosphate + Acetyl-CoA (R00235, EC 6.2.1.1). Catalysed by acetyl-CoA synthetase: 129217363, 129219023, 129226604.
* 4-Hydroxy-2-oxoglutarate <=> Pyruvate + Glyoxylate (R00470, EC 4.1.3.16). Catalysed by 4-hydroxy-2-oxoglutarate aldolase: 129231927.

Modules complete in this genome
* Propanoyl-CoA metabolism, propanoyl-CoA => succinyl-CoA (M00741)
* Glycine cleavage system (M00621)
